Fluorobenzoate degradation - Thalassospira xiamenensis
KEGG pathway txi00364
Organism: Thalassospira xiamenensis (Prokaryotes > Bacteria > Alphaproteobacteria > Thalassospira)
Projected from a reference pathway through KEGG orthologs, so not all of it need apply to this organism.
Class: Metabolism > Xenobiotics biodegradation and metabolism

Reactions
- 5-Fluoromuconolactone => 2-Maleylacetate. 5-Fluoromuconolactone + H2O <=> 2-Maleylacetate + Hydrofluoric acid (R08120, EC 3.1.1.45). Catalysed by carboxymethylenebutenolidase: TH3_13655, TH3_05045, TH3_06185.
- 4-Fluoromuconolactone => 2-Maleylacetate. 4-Fluoromuconolactone + H2O <=> 2-Maleylacetate + Hydrofluoric acid (R08121, EC 3.1.1.45). Catalysed by carboxymethylenebutenolidase: TH3_13655, TH3_05045, TH3_06185.
